Organism: Heterorhabditis bacteriophora. Proteins placed by automatic annotation (unreviewed entries).

Sub-pathway: glutathione from L-cysteine and L-glutamate
Step 2 of 2: glutathione synthase (EC 6.3.2.3). Genes: A0A1I7WRU1
  gamma-L-glutamyl-L-cysteine + glycine + ATP = glutathione + ADP + phosphate + H(+) [RHEA:13557]

Not placed at a step:
Other members. Genes: A0A1I7W878

Pathway: glutathione biosynthesis (sulfur metabolism) in Heterorhabditis bacteriophora.
